MapMan bin: Carbohydrate metabolism > galactose metabolism
Species: Eragrostis curvula
Database: MapMan bin assignment (PLAZA 5.0)
Identifier: 3.7
Parent bin: Carbohydrate metabolism
Child terms with annotated genes: Carbohydrate metabolism > galactose metabolism > D-galactokinase (2)

Carbohydrate metabolism > galactose metabolism > D-galactokinase (2):
EJB05_03325, EJB05_03716
